A KEGG organism pathway
Organism: Gardnerella swidsinskii (Prokaryotes > Bacteria > Actinomycetota > Gardnerella)
The steps and any description are KEGG's general ones. This genome's genes are matched to them by orthology.

## Interactions and regulation (reference wiring, genes placed by orthology)
K9E37_01620 [luxS] is linked to R-THMF (relation type not given).

## Genes
K9E37_01620: S-ribosylhomocysteine lyase [K07173; EC 4.4.1.21]
K9E37_04210: 3-deoxy-7-phosphoheptulonate synthase [K01626; EC 2.5.1.54]
K9E37_00720: AMP-dependent synthetase/ligase [K01897; EC 6.2.1.3]
K9E37_00955: AMP-binding protein [K01897; EC 6.2.1.3]
K9E37_01350: AMP-dependent synthetase/ligase [K01897; EC 6.2.1.3]
K9E37_04655: Crp/Fnr family transcriptional regulator [K10914]
vly (K9E37_03615): cholesterol-dependent cytolysin vaginolysin [K11031]
K9E37_05540: ABC transporter substrate-binding protein [K15580]
K9E37_05545: ABC transporter permease [K15581]
K9E37_05550: ABC transporter permease [K15582]
K9E37_05555: ABC transporter ATP-binding protein [K10823]
K9E37_05255: ABC transporter ATP-binding protein [K10823]
K9E37_01640: ABC transporter substrate-binding protein [K02035]
K9E37_04080: ABC transporter substrate-binding protein [K02035]
K9E37_05250: ABC transporter substrate-binding protein [K02035]
K9E37_01635: ABC transporter permease [K02033]
K9E37_05245: ABC transporter permease [K02033]
K9E37_01630: ABC transporter permease [K02034]
K9E37_05240: ABC transporter permease [K02034]
K9E37_01625: ABC transporter ATP-binding protein [K02031]
yidC (K9E37_03375): membrane protein insertase YidC [K03217]
secE (K9E37_02495): preprotein translocase subunit SecE [K03073]
secG (K9E37_01140): preprotein translocase subunit SecG [K03075]
secY (K9E37_04500): preprotein translocase subunit SecY [K03076]
yajC (K9E37_00830): preprotein translocase subunit YajC [K03210]
secA (K9E37_00145): preprotein translocase subunit SecA [K03070; EC 7.4.2.8]
ftsY (K9E37_03485): signal recognition particle-docking protein FtsY [K03110]
ffh (K9E37_04770): signal recognition particle protein [K03106; EC 3.6.5.4]

This pathway is Quorum sensing - Gardnerella swidsinskii.
KEGG pathway gsw02024
Class: Cellular Processes > Cellular community - prokaryotes

Quorum sensing (QS) is a regulatory system that allows bacteria to share information about cell density and adjust gene expression accordingly. All QS bacteria produce and release chemical signal molecules called autoinducers (AIs) that increase in concentration as a function of cell density. The most commonly studied AIs belong to one of the following three categories: acylated homoserine lactones, also referred to as AI-1, used by Gram-negative bacteria; peptide signals, used by Gram-positive bacteria; and AI-2, used by both Gram-negative and Gram-positive bacteria. QS can be divided into at least 4 steps: production of AIs by the bacterial cell; release of AIs, either actively or passively, into the surrounding environment; recognition of AIs by specific receptors; and leading to changes in gene regulation once they exceed a threshold concentration. The processes controlled by QS include virulence, competence, conjugation, antibiotic production, motility, sporulation, and biofilm formation.
